A KEGG organism pathway
Organism: Leptotrichia hongkongensis (Prokaryotes > Bacteria > Fusobacteriota > Leptotrichia)
The steps and any description are KEGG's general ones. This genome's genes are matched to them by orthology.
Only part of this genome's gene assignments is listed here.

[Genes]
* JMUB5056_1255: NAD-dependent DNA ligase [K01972; EC 6.5.1.2]
* JMUB5056_1620: replicative DNA helicase [K02314; EC 5.6.2.3]
* JMUB5056_0320: DNA primase [K02316; EC 2.7.7.101]
* JMUB5056_1635: DNA polymerase III subunit alpha [K02337; EC 2.7.7.7]
* JMUB5056_1177: DNA polymerase III subunit beta [K02338; EC 2.7.7.7]
* JMUB5056_1513: DNA polymerase III subunit delta [K02340; EC 2.7.7.7]
* JMUB5056_2040: ATPase [K02341; EC 2.7.7.7]
* JMUB5056_1107: exonuclease RNase T and DNA polymerase III [K02342; EC 2.7.7.7]
* JMUB5056_1622: DNA polymerase III subunits gamma and tau [K02343; EC 2.7.7.7]
* JMUB5056_1749: hypothetical protein [K03469; EC 3.1.26.4]
* JMUB5056_0878: ribonuclease H [K03470; EC 3.1.26.4]
* polC (JMUB5056_1776): DNA polymerase III subunit alpha [K03763; EC 2.7.7.7]

Name of this pathway: DNA replication - Leptotrichia hongkongensis
KEGG pathway lhg03030
Class: Genetic Information Processing > Replication and repair
